Organism: Sporothrix brasiliensis 5110. Proteins placed by automatic annotation (unreviewed entries).

Member: trimethyllysine dioxygenase (EC 1.14.11.8). Genes: SPBR_03462 (A0A0C2J7R7)
  N(6),N(6),N(6)-trimethyl-L-lysine + 2-oxoglutarate + O2 = (3S)-3-hydroxy-N(6),N(6),N(6)-trimethyl-L-lysine + succinate + CO2 [RHEA:14181]

Pathway: carnitine biosynthesis (amine and polyamine biosynthesis) in Sporothrix brasiliensis 5110.
